MapMan bin: Lipid metabolism > fatty acid biosynthesis > plastidial fatty acid synthase (ptFAS) system > acyl carrier protein (ptACP)
Species: Solanum tuberosum
Database: MapMan bin assignment (PLAZA 5.0)
Identifier: 5.1.4.1
Parent bin: Lipid metabolism > fatty acid biosynthesis > plastidial fatty acid synthase (ptFAS) system

Genes assigned to this bin (4):
LOC102585547 PGSC0003DMG400034344 LOC102588531 LOC102579239
